A KEGG organism pathway
Organism: Saccharopolyspora erythraea (Prokaryotes > Bacteria > Actinomycetota > Saccharopolyspora)
The steps and any description are KEGG's general ones. This genome's genes are matched to them by orthology.

Reactions
- N-Acylsphingosine => Sphingosine. N-Acylsphingosine + H2O <=> Fatty acid + Sphingosine (R01494, EC 3.5.1.23). Catalysed by neutral ceramidase: SACE_3165.
- Dihydroceramide => Sphinganine. Dihydroceramide + H2O <=> Fatty acid + Sphinganine (R06518, EC 3.5.1.23). Catalysed by neutral ceramidase: SACE_3165.
- Phytoceramide => Phytosphingosine. Phytoceramide + H2O <=> Fatty acid + Phytosphingosine (R06528, EC 3.5.1.23). Catalysed by neutral ceramidase: SACE_3165.
- Digalactosylceramide => Galactosylceramide. Digalactosylceramide + H2O <=> Galactosylceramide + D-Galactose (R04019, EC 3.2.1.22). Catalysed by alpha-galactosidase: agaB2 (SACE_7065), agaB2 (SACE_3139).
- Lactosylceramide => Glucosylceramide. Lactosylceramide + H2O <=> Glucosylceramide + D-Galactose (R03355, EC 3.2.1.23). Catalysed by beta-galactosidase: lacZ2 (SACE_1940), lacZ (SACE_6726).
- Gangliotriaosylceramide-II3 sulfate => Lactosylceramide sulfate. Gangliotriaosylceramide-II3 sulfate + H2O <=> Lactosylceramide sulfate + N-Acetyl-D-galactosamine (R12963, EC 3.2.1.52). Catalysed by hexosaminidase: hexA (SACE_3851).
- GM4 => Galactosylceramide. Galactosylceramide + N-Acetylneuraminate <=> GM4 + H2O (R04018, EC 3.2.1.18). Catalysed by sialidase-1: SACE_1663, nanH (SACE_5159).
- Globoside => alpha-D-Galactosyl-(1->4)-beta-D-galactosyl-(1->4)-beta-D-glucosyl-(1<->1)-ceramide. alpha-D-Galactosyl-(1->4)-beta-D-galactosyl-(1->4)-beta-D-glucosyl-(1<->1)-ceramide + N-Acetyl-D-galactosamine <=> Globoside + H2O (R04184, EC 3.2.1.52). Catalysed by hexosaminidase: hexA.
- alpha-D-Galactosyl-(1->4)-beta-D-galactosyl-(1->4)-beta-D-glucosyl-(1<->1)-ceramide => Lactosylceramide. alpha-D-Galactosyl-(1->4)-beta-D-galactosyl-(1->4)-beta-D-glucosyl-(1<->1)-ceramide + H2O <=> D-Galactose + Lactosylceramide (R03618, EC 3.2.1.22). Catalysed by alpha-galactosidase: agaB2.
- N-Acetyl-D-galactosaminyl-(N-acetylneuraminyl)-D-galactosyl-D-glucosylceramide => GM3. N-Acetyl-D-galactosaminyl-(N-acetylneuraminyl)-D-galactosyl-D-glucosylceramide + H2O <=> GM3 + N-Acetyl-D-galactosamine (R04586, EC 3.2.1.52). Catalysed by hexosaminidase: hexA.
- GM3 => Lactosylceramide. Lactosylceramide + N-Acetylneuraminate <=> GM3 + H2O (R03491, EC 3.2.1.18). Catalysed by sialidase-1: SACE_1663, nanH.
- GA2 => Lactosylceramide. GA2 + H2O <=> Lactosylceramide + N-Acetyl-D-galactosamine (R03492, EC 3.2.1.52). Catalysed by hexosaminidase: hexA.

This pathway is Sphingolipid metabolism - Saccharopolyspora erythraea.
KEGG pathway sen00600
Class: Metabolism > Lipid metabolism
